A KEGG organism pathway
Organism: Lentisphaerae bacterium WC36 (Prokaryotes > Bacteria > Lentisphaerota > unclassified Lentisphaerota)
Derived from the reference map by orthology, which does not show that the pathway is active here.
Only part of this genome's gene assignments is listed here.

Reaction sequence 1 (genes listed for only part of it):
1) D-Glucose 1-phosphate => UDP-glucose. Reaction R00289.
2) UDP-glucose => Amylose. Reaction R00292.
3) From the substrate of step 1: D-Glucose 1-phosphate => ADP-glucose. ATP + D-Glucose 1-phosphate <=> Diphosphate + ADP-glucose (R00948, EC 2.7.7.27). Catalysed by glucose-1-phosphate adenylyltransferase: glgC (LJT99_03110).
4) ADP-glucose => Amylose. ADP-glucose + Amylose <=> ADP + Amylose (R02421, EC 2.4.1.21). Catalysed by starch synthase: glgA (LJT99_06265).
5) Amylose <=> Starch (R02110, EC 2.4.1.18). Catalysed by 1,4-alpha-glucan branching enzyme: glgB (LJT99_11890).

Further reactions:
- D-Glucose 6-phosphate <=> D-Fructose 6-phosphate (R00771, EC 5.3.1.9). Catalysed by glucose-6-phosphate isomerase: pgi (LJT99_05775).
- Cellobiose => D-Glucose. Cellobiose + H2O <=> 2 D-Glucose (R00306, EC 3.2.1.21). Catalysed by beta-glucosidase: LJT99_12945.
- Cellodextrin => Cellobiose + D-Glucose. Cellodextrin + (n-2) H2O <=> (n-2) D-Glucose + Cellobiose (R02887, EC 3.2.1.21). Catalysed by beta-glucosidase: LJT99_12945.
- Maltose => D-Glucose. Maltose + H2O <=> 2 D-Glucose (R00028, EC 3.2.1.20). Catalysed by alpha-glucosidase: LJT99_00455.
- Sucrose => D-Glucose + D-Fructose. Sucrose + H2O <=> D-Fructose + D-Glucose (R00801, EC 3.2.1.20). Catalysed by alpha-glucosidase: LJT99_00455.
- beta-D-Glucoside => D-Glucose. beta-D-Glucoside + H2O <=> D-Glucose + ROH (R03527, EC 3.2.1.21). Catalysed by beta-glucosidase: LJT99_12945.

The pathway described above: Starch and sucrose metabolism - Lentisphaerae bacterium WC36
KEGG pathway lbac00500
Class: Metabolism > Carbohydrate metabolism

Modules complete in this genome:
- Glycogen biosynthesis, glucose-1P => glycogen/starch (M00854)
